IMP biosynthesis via de novo pathway in Adlercreutzia muris

Class: Purine metabolism. Proteins placed by automatic annotation (unreviewed entries).

Sub-pathway: N(1)-(5-phospho-D-ribosyl)glycinamide from 5-phospho-alpha-D-ribose 1-diphosphate
Step 1 of 2: amidophosphoribosyltransferase (EC 2.4.2.14). Genes: F8D48_02675 (A0A7C8BT85), purF (F8D48_08745, A0A7C8FZN8)
  5-phospho-beta-D-ribosylamine + L-glutamate + diphosphate = 5-phospho-alpha-D-ribose 1-diphosphate + L-glutamine + H2O [RHEA:14905]
Step 2 of 2: phosphoribosylamine--glycine ligase (EC 6.3.4.13). Genes: purD (F8D48_10925, A0A7C8BQB6)
  5-phospho-beta-D-ribosylamine + glycine + ATP = N(1)-(5-phospho-beta-D-ribosyl)glycinamide + ADP + phosphate + H(+) [RHEA:17453]

Sub-pathway: N(2)-formyl-N(1)-(5-phospho-D-ribosyl)glycinamide from N(1)-(5-phospho-D-ribosyl)glycinamide (10-formyl THF route)
Step 1 of 1: phosphoribosylglycinamide formyltransferase 1 (EC 2.1.2.2). Genes: purN (F8D48_01165, A0A7C8BS99)
  N(1)-(5-phospho-beta-D-ribosyl)glycinamide + (6R)-10-formyltetrahydrofolate = N(2)-formyl-N(1)-(5-phospho-beta-D-ribosyl)glycinamide + (6S)-5,6,7,8-tetrahydrofolate + H(+) [RHEA:15053]

Sub-pathway: 5-amino-1-(5-phospho-D-ribosyl)imidazole from N(2)-formyl-N(1)-(5-phospho-D-ribosyl)glycinamide
Step 2 of 2: phosphoribosylformylglycinamidine cyclo-ligase (EC 6.3.3.1). Genes: purM (F8D48_01170, A0A7C8BVJ8)
  2-formamido-N(1)-(5-O-phospho-beta-D-ribosyl)acetamidine + ATP = 5-amino-1-(5-phospho-beta-D-ribosyl)imidazole + ADP + phosphate + H(+) [RHEA:23032]

Sub-pathway: 5-amino-1-(5-phospho-D-ribosyl)imidazole-4-carboxylate from 5-amino-1-(5-phospho-D-ribosyl)imidazole (N5-CAIR route)
Step 2 of 2: 5-(carboxyamino)imidazole ribonucleotide mutase (EC 5.4.99.18). Genes: purE (F8D48_02125, A0A7C8BX45)
  5-carboxyamino-1-(5-phospho-D-ribosyl)imidazole + H(+) = 5-amino-1-(5-phospho-D-ribosyl)imidazole-4-carboxylate [RHEA:13193]

Sub-pathway: 5-amino-1-(5-phospho-D-ribosyl)imidazole-4-carboxamide from 5-amino-1-(5-phospho-D-ribosyl)imidazole-4-carboxylate
Step 1 of 2: phosphoribosylaminoimidazolesuccinocarboxamide synthase (EC 6.3.2.6). Genes: purC (F8D48_05680, A0A7C8FT23)
  5-amino-1-(5-phospho-D-ribosyl)imidazole-4-carboxylate + L-aspartate + ATP = (2S)-2-[5-amino-1-(5-phospho-beta-D-ribosyl)imidazole-4-carboxamido]succinate + ADP + phosphate + 2 H(+) [RHEA:22628]
Step 2 of 2: adenylosuccinate lyase (EC 4.3.2.2). Genes: F8D48_05640 (A0A7C8BR43)
  N(6)-(1,2-dicarboxyethyl)-AMP = fumarate + AMP [RHEA:16853]
  (2S)-2-[5-amino-1-(5-phospho-beta-D-ribosyl)imidazole-4-carboxamido]succinate = 5-amino-1-(5-phospho-beta-D-ribosyl)imidazole-4-carboxamide + fumarate [RHEA:23920]
